EMBL GEMs Nitrospira japonica: NAD Metabolism
Organism: Nitrospira japonica
5 reactions and 2 genes.
The model file names no subsystems; reactions are grouped by the subsystem or pathway that their identifiers have in BiGG, VMH, KEGG or MetaCyc, so a group may be only a fragment of its pathway.

- ATP + Deamino-NAD+ + L-Glutamine + H2O => AMP + L-Glutamate + H+ + NAD+ + Diphosphate in the cytosol. Nicotinate-mononucleotide adenylyltransferase (EC 6.3.5.1), encoded by WP_080886936.1.
- H2O + NMN => Phosphate + N Ribosylnicotinamide C11H15N2O5 in the cytosol. Nicotinamide ribonucleotide phosphohydrolase (EC 3.1.3.5), encoded by WP_080886436.1.
- Phosphate + N Ribosylnicotinamide C11H15N2O5 <=> H+ + Nicotinamide + Alpha-D-Ribose 1-phosphate in the cytosol. Purine nucleoside phosphorylase (EC 2.4.2.1), no gene assigned.
- H+ + Nicotinate + Alpha-D-Ribose 1-phosphate => Phosphate + Nicotinate D-ribonucleoside in the cytosol. Nucleotide phosphatase (EC 2.4.2.1), no gene assigned.
- ATP + Nicotinate D-ribonucleoside => ADP + H+ + Nicotinate D-ribonucleotide in the cytosol. Nicotinate D-ribonucleotide synthase (ATP) (EC 2.7.1.173), encoded by WP_080886436.1.